One subsystem of EMBL GEMs Desulfobacterium autotrophicum HRM2, a genome-scale metabolic model of Desulfobacterium autotrophicum HRM2: 9 reactions and 15 genes.
The model file names no subsystems; reactions are grouped by the subsystem or pathway that their identifiers have in BiGG, VMH, KEGG or MetaCyc, so a group may be only a fragment of its pathway.

1. Acetyl-CoA synthetase, EC 6.2.1.1
   Acetate + ATP + CoA → Acetyl-CoA + AMP + Diphosphate  (cytosol)
   Genes: WP_015902896.1 or WP_015904722.1 or WP_015906480.1 or (WP_012663238.1 and WP_015906480.1)

2. Succinyl-CoA:acetate CoA transferase, EC 2.8.3.18
   Acetate + Succinyl-CoA ⇌ Acetyl-CoA + Succinate  (cytosol)
   Genes: WP_015903493.1

3. Aldose reductase (acetol)
   Acetol + H+ + NADPH → (S)-Propane-1,2-diol + NADP+  (cytosol)

4. Lactate racemase, EC 5.1.2.1
   L-Lactate ⇌ D-Lactate  (cytosol)
   Genes: WP_015904921.1

5. Sodium transport out via ABC system, EC 3.6.3.15, 3.6.3.7
   ATP [cytosol] + H2O [cytosol] + Sodium [cytosol] → ADP [cytosol] + H+ [cytosol] + Phosphate [cytosol] + Sodium [extracellular space]
   Genes: WP_015903456.1 and WP_015905102.1

6. Oxaloacetate decarboxylase, EC 4.1.1.3
   H+ + Oxaloacetate → CO2 + Pyruvate  (cytosol)
   Genes: WP_015905023.1

7. Pyruvate formate lyase, EC 2.3.1.54
   CoA + Pyruvate → Acetyl-CoA + Formate  (cytosol)
   Genes: WP_012662792.1 and WP_015906689.1

8. Alcohol dehydrogenase  reverse rxn  acetaldehyde   ethanol, EC 1.1.1.71
   Acetaldehyde + H+ + NADH → Ethanol + NAD+  (cytosol)
   Genes: WP_012662574.1 or WP_015903149.1

9. Alcohol dehydrogenase (ethanol), EC 1.1.1.71
   Ethanol + NAD+ ⇌ Acetaldehyde + H+ + NADH  (cytosol)
   Genes: WP_012662574.1 or WP_015903149.1 or WP_015903438.1 or WP_015903441.1

Genes: WP_015902896.1, WP_015904722.1, WP_015906480.1, WP_012663238.1, WP_012662574.1, WP_015903149.1, WP_015903438.1, WP_015903441.1, WP_015904921.1, WP_015903456.1, WP_015905102.1, WP_015905023.1, WP_012662792.1, WP_015906689.1, WP_015903493.1

Subsystem: Pyruvate metabolism